MapMan bin: Carbohydrate metabolism > starch metabolism > degradation > phosphorylation > phosphoglucan, water dikinase (PWD)
Species: Panicum hallii
Database: MapMan bin assignment (PLAZA 5.0)
Identifier: 3.2.3.1.2
Parent bin: Carbohydrate metabolism > starch metabolism > degradation > phosphorylation

Genes assigned to this bin (1):
- Pahal.3G407500
